Organism: Citrus clementina
Source: MapMan bin assignment (PLAZA 5.0)

Genes assigned to this bin (1):
- LOC18039788 (ankyrin repeat domain-containing protein 2B)

MapMan bin: Protein translocation > chloroplast > outer envelope insertion system > chaperone (AKR2)
Identifier: 23.1.1.1
Parent bin: Protein translocation > chloroplast > outer envelope insertion system
